7,8-dihydroneopterin triphosphate biosynthesis in Yeosuana aromativorans

Class: Cofactor biosynthesis. Proteins placed by automatic annotation (unreviewed entries).

Sub-pathway: 7,8-dihydroneopterin triphosphate from GTP
Step 1 of 1: GTP cyclohydrolase I (EC 3.5.4.16). Genes: folE2 (GCM10007962_12020, A0A8J3BLD4), folE (GCM10007962_07050, A0A8J3FHR0), folE1 (GCM10007962_32000, A0A8J3FKV4)
  GTP + H2O = 7,8-dihydroneopterin 3'-triphosphate + formate + H(+) [RHEA:17473]
